AMP biosynthesis via de novo pathway in Liberibacter crescens BT-1

Class: Purine metabolism. Proteins placed by automatic annotation (unreviewed entries).

Sub-pathway: AMP from IMP
Step 1 of 2: adenylosuccinate synthase (EC 6.3.4.4). Genes: purA (B488_11750, L0EW32)
  IMP + L-aspartate + GTP = N(6)-(1,2-dicarboxyethyl)-AMP + GDP + phosphate + 2 H(+) [RHEA:15753]
Step 2 of 2: adenylosuccinate lyase (EC 4.3.2.2). Genes: B488_05360 (L0EV68)
  (2S)-2-[5-amino-1-(5-phospho-beta-D-ribosyl)imidazole-4-carboxamido]succinate = 5-amino-1-(5-phospho-beta-D-ribosyl)imidazole-4-carboxamide + fumarate [RHEA:23920]
  N(6)-(1,2-dicarboxyethyl)-AMP = fumarate + AMP [RHEA:16853]
